Organism: Aestuariibaculum suncheonense. Proteins placed by automatic annotation (unreviewed entries).

Sub-pathway: S-adenosyl-L-methionine from L-methionine
Step 1 of 1: methionine adenosyltransferase (EC 2.5.1.6). Genes: metK (ICJ84_12275, A0A8J6UBD6)
  L-methionine + ATP + H2O = S-adenosyl-L-methionine + phosphate + diphosphate [RHEA:21080]

Pathway: S-adenosyl-L-methionine biosynthesis (amino-acid biosynthesis) in Aestuariibaculum suncheonense.
